Gut microbiome atlas model msp_1206, a genome-scale metabolic model of unclassified Clostridiales 2 (metagenomic species pangenome msp_1206): subsystems with one or two reactions
The model file names no subsystems; reactions are grouped by the subsystem or pathway that their identifiers have in BiGG, VMH, KEGG or MetaCyc, so a group may be only a fragment of its pathway.

(aminomethyl)phosphonate degradation
- H2O + PPi → 2 Phosphate + 2 H+ in the cytosol. Pyrophosphate phosphohydrolase (EC 3.6.1.1), no gene assigned.

Vitamin B6 metabolism
- ATP + Pyridoxal → ADP + Pyridoxal phosphate in the cytosol. ATP:pyridoxal 5'-phosphotransferase (EC 2.7.1.35), no gene assigned.

pyruvate fermentation to acetate and lactate I
- NAD + CoA + Pyruvate → NADH + CO2 + Acetyl-CoA in the cytosol. pyruvate:NAD+ 2-oxidoreductase (CoA-acetylating) (EC 1.2.4.1, 1.8.1.4, 2.3.1.12, 1.2.1.51), no gene assigned.

superoxide radicals degradation
- 2 O2- → O2 + H2O2 in the cytosol. Superoxide:superoxide oxidoreductase (EC 1.15.1.1), no gene assigned.

D-Alanine metabolism
- L-Alanine ⇌ D-Alanine in the cytosol. L-Alanine racemase (EC 5.1.1.1), no gene assigned.
- ATP + 2 D-Alanine → ADP + Phosphate + H+ + Ala-Ala in the cytosol. D-AlanineD-Alanine ligase (ADP-forming) (EC 6.3.2.4), no gene assigned.

Synthesis and degradation of ketone bodies
- HMG-CoA ⇌ Acetyl-CoA + Acetoacetate in the cytosol. (S)-3-Hydroxy-3-methylglutaryl-CoA acetoacetate-lyase (EC 4.1.3.4), no gene assigned.
- Succinyl-CoA + Acetoacetate ⇌ Succinate + Acetoacetyl-CoA in the cytosol. Succinyl-CoA:3-oxo-acid CoA-transferase (EC 2.8.3.5), no gene assigned.

superpathway of chorismate metabolism
- H2O + GTP → Formate + H+ + 7,8-Dihydroneopterin 3'-triphosphate in the cytosol. GTP 7,8-8,9-dihydrolase (EC 3.5.4.16), no gene assigned.

beta-Alanine metabolism
- L-Aspartate + H+ → CO2 + beta-Alanine in the cytosol. L-Aspartate 1-carboxy-lyase (EC 4.1.1.11, 4.1.1.15), no gene assigned.

S-methyl-5-thio-alpha-D-ribose 1-phosphate degradation II
- MTTL + O-Acetyl-L-homoserine → Acetate + L-Methionine + H+ in the cytosol. O-Acetyl-L-homoserine acetate-lyase (adding methanethiol) (EC 2.5.1.49, 4.2.99.10), no gene assigned.

Carbon fixation in photosynthetic organisms
- D-fructose-6-phosphate + Glyceraldehyde3-phosphate ⇌ D-Xylulose5-phosphate + D-Erythrose4-phosphate in the cytosol. D-Fructose 6-phosphate:D-glyceraldehyde-3-phosphate glycolaldehyde (EC 2.2.1.1), no gene assigned.
- Sedoheptulose 1,7-bisphosphate ⇌ Glycerone-phosphate + D-Erythrose4-phosphate in the cytosol. Sedoheptulose 1,7-bisphosphate D-glyceraldehyde-3-phosphate-lyase (EC 4.1.2.13), no gene assigned.

Biotin metabolism
- PPi + Biotinyl-5-AMP → ATP + H+ + BIOT in the cytosol. Biotin:CoA ligase (AMP-forming) (EC 6.2.1.11, 6.3.4.9, 6.3.4.10, 6.3.4.11, 6.3.4.15), no gene assigned.
- Biotinyl-5-AMP + Apo-[carboxylase] → AMP + Holo-[carboxylase] in the cytosol. Biotinyl-5'-AMP:apo-[carboxylase] ligase (AMP-forming) (EC 6.3.4.9, 6.3.4.10, 6.3.4.11, 6.3.4.15), no gene assigned.

Inositol phosphate metabolism
- H2O + Inositol 1-phosphate → Phosphate + H+ + L-Inositol in the cytosol. myo-Inositol 1-phosphate phosphahydrolase (EC 3.1.3.25), no gene assigned.
- H2O + Inositol 4-phosphate → Phosphate + H+ + L-Inositol in the cytosol. myo-Inositol 4-phosphate phosphahydrolase (EC 3.1.3.25), no gene assigned.

Valine, leucine and isoleucine biosynthesis
- H2O + Acetyl-CoA + 3-Methyl-2-oxobutanoate → CoA + H+ + 2-Isopropylmalate in the cytosol. 3-Carboxy-3-hydroxy-4-methylpentanoate 3-methyl-2-oxobutanoate-lyase (EC 2.3.3.13, 4.1.3.12), no gene assigned.

Toluene degradation
- H2O + NAD + p-Hydroxybenzaldehyde → NADH + 2 H+ + 4-Hydroxybenzoate in the cytosol. 4-hydroxybenzaldehyde:NAD+ oxidoreductase (EC 1.2.1.28, 1.2.1.64, 1.2.1.67), no gene assigned.

succinoglycan biosynthesis
- UDP-galactose + Undecaprenylphosphate ⇌ UMP + alpha-D-Galactosyl-diphosphoundecaprenol in the cytosol. UDP galactose:undecaprenyl-phosphate galactose phosphotransferase (EC 2.7.8.6), no gene assigned.

4-hydroxyphenylacetate degradation
- 4-Hydroxy-2-ketopimelate ⇌ Pyruvate + 4-Oxobutanoate in the cytosol. 4-hydroxy-2-oxo-heptandioate succinate semialdehyde-lyase (EC 4.1.2.-), no gene assigned.

L-idonate degradation
- NADH + H+ + 5-Dehydrogluconate → NAD + GLCN in the cytosol. D-Gluconate:NAD+ 5-oxidoreductase (EC 1.1.1.69), no gene assigned.
- NADPH + H+ + 5-Dehydrogluconate → NADP + GLCN in the cytosol. D-Gluconate:NADP+ 5-oxidoreductase (EC 1.1.1.69), no gene assigned.

sedoheptulose bisphosphate bypass
- ATP + Sedoheptulose7-phosphate → ADP + Sedoheptulose 1,7-bisphosphate in the cytosol. ATP:Sedoheptulose 7-phosphate 1-phosphotransferase (EC 2.7.1.11), no gene assigned.

Valine, leucine and isoleucine degradation
- ATP + Propionyl-CoA + H2CO3 → ADP + Phosphate + H+ + D-methylmalonyl-CoA in the cytosol. Propanoyl-CoA:carbon-dioxide ligase (ADP-forming) (EC 6.4.1.3), no gene assigned.
- ATP + H2CO3 + Dimethylacryloyl-CoA ⇌ ADP + Phosphate + H+ + 3-Methylglutaconyl-CoA in the cytosol. 3-Methylcrotonoyl-CoA:carbon-dioxide ligase (ADP-forming) (EC 6.4.1.4), no gene assigned.

L-lysine biosynthesis I
- Pyruvate + L-Aspartate4-semialdehyde → 2 H2O + H+ + Dihydrodipicolinate in the cytosol. L-Aspartate-4-semialdehyde hydro-lyase (adding pyruvate and (EC 4.2.1.52), no gene assigned.

Cyanoamino acid metabolism
- H2O + (R)-Amygdalin → D-Glucose + (R)-Prunasin in the cytosol. amygdalin beta-glucosidase (EC 3.2.1.117), no gene assigned.
- H2O + (R)-Prunasin → D-Glucose + Mandelonitrile in the cytosol. (R)-Prunasin beta-D-glucohydrolase (EC 3.2.1.118), no gene assigned.

Phosphonate and phosphinate metabolism
- CTP + H+ + 2-Trimethylaminoethylphosphonate ⇌ PPi + CMP-2-trimethylaminoethylphosphonate in the cytosol. CTP:choline-phosphate cytidylyltransferase (EC 2.7.7.15), no gene assigned.
- Pyruvate + Ciliatine ⇌ L-Alanine + Phosphonoacetaldehyde in the cytosol. (2-Aminoethyl)phosphonate:pyruvate aminotransferase (EC 2.6.1.37), no gene assigned.

methylglyoxal degradation VI
- NADH + H+ + D-Lactaldehyde → NAD + (R)-1,2-Propanediol in the cytosol. (R)-Propane-1,2-diol:NAD+ oxidoreductase (EC 1.1.1.77), no gene assigned.

Tryptophan metabolism
- H2O + Indole-3-acetamide → NH3 + Indoleacetate in the cytosol. Indole-3-acetamide amidohydrolase (EC 3.5.1.4), no gene assigned.

Lysine degradation
- Glycine + 4-Trimethylammoniobutanal ⇌ 3-Hydroxy-N6,N6,N6-trimethyl-L-lysine in the cytosol. 5,10-Methylenetetrahydrofolate:glycine hydroxymethyltransferase (EC 2.1.2.1, 4.1.2.-), no gene assigned.

Lipopolysaccharide biosynthesis
- CTP + KDO → PPi + CMP-KDO in the cytosol. CTP:3-deoxy-D-manno-octulosonate cytidylyltransferase (EC 2.7.7.38), no gene assigned.
- UDP-N-acetylglucosamine + HMA → UDP-3-O-(beta-hydroxymyristoyl)-N-acetylglucosamine + ACP in the cytosol. (R)-3-Hydroxytetradecanoly-[acyl-carrier-protein]:UDP-N-acetyl- (EC 2.3.1.129), no gene assigned.

superpathway of seleno-compound metabolism
- O-Acetyl-L-serine + Selenide ⇌ Acetate + H+ + Selenocysteine in the cytosol. O3-Acetyl-L-serine acetate-lyase (adding hydrogen sulfide) (EC 2.5.1.47), no gene assigned.

Caprolactam degradation
- H2O + 2-Oxepanone → H+ + 6-Hydroxyhexanoate in the cytosol. epsilon-Caprolactone lactonohydrolase (EC 3.1.1.17), no gene assigned.

D-Arginine and D-ornithine metabolism
- H2O + NADP + 2,4-Diaminopentanoate ⇌ NADPH + NH3 + H+ + 2-Amino-4-oxopentanoate in the cytosol. D-threo-2,4-diaminopentanoate:NADP+ oxidoreductase(phosphorylating) (EC 1.2.1.12, 1.4.1.12), no gene assigned.

lactose degradation II
- H2O + 3-Ketolactose → beta-D-Glucose + 3-Keto-beta-D-galactose in the cytosol. 3-Ketolactose galactohydrolase (EC 3.2.1.23), no gene assigned.

Phenylpropanoid biosynthesis
- H2O + beta-D-Glucosyl-2-coumarinate → D-Glucose + 2-Coumarinate in the cytosol. beta-D-Glucosyl-2-coumarinate glucohydrolase (EC 3.2.1.21), no gene assigned.
- S-Adenosyl-L-methionine + 5-Hydroxyferuloyl-CoA ⇌ S-Adenosyl-homocysteine + H+ + Sinapoyl-CoA in the cytosol. S-adenosyl-L-methionine:caffeoyl-CoA 3-O-methyltransferase (EC 2.1.1.104), no gene assigned.

Chlorocyclohexane and chlorobenzene degradation
- H2O + Chloroacetic acid ⇌ H+ + Cl- + Glycolate in the cytosol. Chloroacetic acid halidohydrolase (EC 3.8.1.2, 3.8.1.3), no gene assigned.

poly(ribitol phosphate) wall teichoic acid biosynthesis I (B. subtilis)
- UDP-N-acetyl-D-mannosamine + Undecaprenyl diphospho N-acetyl-glucosamine ⇌ UDP + N-Acetyl-beta-D-mannosaminyl-1,4-N-acetyl-D- glucosaminyldiphosphoundecaprenol in the cytosol. UDP-N-acetyl-D-mannosamine:N-acetyl-beta-D- (EC 2.4.1.187), no gene assigned.

acetyl-CoA fermentation to butanoate II
- NADPH + H+ + Acetoacetyl-CoA → NADP + 3-Hydroxybutanoyl-CoA in the cytosol. (S)-3-Hydroxybutanoyl-CoA:NADP+ oxidoreductase (EC 1.1.1.157), no gene assigned.

Biosynthesis of ansamycins
- ribose-5-phosphate + Aminofructose 6-phosphate → Sedoheptulose7-phosphate + Iminoerythrose 4-phosphate in the cytosol. sedoheptulose-7-phosphate:D-glyceraldehyde-3-phosphate (EC 2.2.1.1), no gene assigned.

Naphthalene degradation
- NADH + H+ + 1-Naphthaldehyde → NAD + 1-Naphthalenemethanol in the cytosol. alcohol:NAD+ oxidoreductase (EC 1.1.1.1), no gene assigned.
- NADH + H+ + 2-Naphthaldehyde → NAD + (2-Naphthyl)methanol in the cytosol. alcohol:NAD+ oxidoreductase (EC 1.1.1.1), no gene assigned.

tetrahydropteridine recycling
- NAD + Tetrahydropteridine → NADH + H+ + Dihydropteridine in the cytosol. 5,6,7,8-tetrahydropteridine:NADH+ oxidoreductase (EC 1.5.1.34), no gene assigned.
- NADP + Tetrahydropteridine → NADPH + H+ + Dihydropteridine in the cytosol. 5,6,7,8-tetrahydropteridine:NADPH+ oxidoreductase (EC 1.5.1.34), no gene assigned.

long-chain fatty acid activation
- ATP + CoA + H+ + Myristic acid → PPi + AMP + Myristoyl-CoA in the cytosol. fatty-acid--CoA ligase (tetradecanoate) (EC 6.2.1.3), no gene assigned.

N-Glycan biosynthesis
- GDP-mannose + Dolichyl phosphate ⇌ GDP + Dolichyl phosphate D-mannose in the cytosol. GDPmannose:dolichyl-phosphate O-beta-D-mannosyltransferase (EC 2.4.1.83), no gene assigned.

Ether lipid metabolism
- Acyl-CoA + 1-Alkyl-sn-glycero-3-phosphate → CoA + 2-Acyl-1-alkyl-sn-glycero-3-phosphate in the cytosol. Acetyl-CoA:1-alkyl-sn-glycero-3-phosphate 2-O-acetyltransferase (EC 2.3.1.51), no gene assigned.

Glycosphingolipid biosynthesis - ganglio series
- H2O + GM1 → Galactose + GM2 in the cytosol. D-Galactosyl-N-acetyl-D-galactosaminyl-(N-acetylneuraminyl)-D- (EC 3.2.1.23), no gene assigned.
- H2O + GM2 → N-Acetyl-D-chondrosamine + GM3 in the cytosol. N-Acetyl-D-galactosaminyl-(N-acetylneuraminyl)-D-galactosyl-D- (EC 3.2.1.52), no gene assigned.

Penicillin and cephalosporin biosynthesis
- H2O + Penam → H+ + Penicilloic acid in the cytosol. Penicillin hydrolase (EC 3.5.2.6), no gene assigned.

UREA CYCLE
- 2 ATP + NH3 + H2CO3 → 2 ADP + Phosphate + H+ + Carbamoylphosphate in the cytosol. rxn07456 (EC 6.3.5.5), no gene assigned.

vancomycin resistance I
- H2O + Ala-Ala ⇌ 2 D-Alanine in the cytosol. D-Ala-D-Ala dipeptidase (EC 3.4.13.22, 3.4.17.14), no gene assigned.

Biosynthesis of unsaturated fatty acids
- NADPH + H+ + 3-Oxostearoyl-CoA → NADP + 3-Hydroxystearoyl-CoA in the cytosol. rxn07573 (EC 1.1.1.-), no gene assigned.

enterobacterial common antigen biosynthesis
- UDP-N-acetylglucosamine + Undecaprenylphosphate ⇌ UMP + Undecaprenyl diphospho N-acetyl-glucosamine in the cytosol. UDP-N-acetylglucosamine:undecaprenylphosphate N-acetylglucosamine -1-phosphate transferase (EC 2.7.8.33), no gene assigned.

superpathway of cytosolic glycolysis (plants), pyruvate dehydrogenase and TCA cycle
- NAD + CoA + 2-Oxoglutarate → NADH + CO2 + Succinyl-CoA in the cytosol. 2-Oxogluterate dehydrogenase (EC 1.2.4.2, 1.8.1.4, 2.3.1.61), no gene assigned.

superpathway of fatty acid biosynthesis II (plant)
- H2O + Palmitoyl-ACP → H+ + Palmitate + ACP in the cytosol. fatty-acyl-ACP hydrolase (EC 3.1.2.14), no gene assigned.

superpathway of phospholipid biosynthesis I (bacteria)
- Glycerol-3-phosphate + strcoa → CoA + 1-octadecanoyl-sn-glycerol 3-phosphate in the cytosol. stearoyl-glycerol-3-phosphate O-acyltransferase (EC 2.3.1.15), no gene assigned.

sulfide oxidation III (persulfide dioxygenase)
- H2O + O2 + S-Sulfanylglutathione → GSH + Sulfite in the cytosol. S-sulfanylglutathione:oxygen oxidoreductase (EC 1.13.11.18), no gene assigned.

Chloroalkane and chloroalkene degradation
- NAD + trans-3-Chloro-2-propene-1-ol ⇌ NADH + H+ + 3-Chloroallyl aldehyde in the cytosol. trans-3-Chloro-2-propene-1-ol:NAD+ oxidoreductase (EC 1.1.1.1), no gene assigned.
- NAD + cis-3-Chloro-2-propene-1-ol ⇌ NADH + H+ + cis-3-Chloroallyl aldehyde in the cytosol. cis-3-Chloro-2-propene-1-ol:NAD+ oxidoreductase (EC 1.1.1.1), no gene assigned.

Limonene and pinene degradation
- H2O + (4S,7R)-4-Isopropenyl-7-methyl-2-oxo-oxepanone → (3S)-6-Hydroxy-3-isopropenyl-heptanoate in the cytosol. 4-isopropenyl-7-methyloxepan-2-one lactonohydrolase (EC 3.1.1.83), no gene assigned.

ATP biosynthesis
- ADP [cytosol] + Phosphate [cytosol] + 4 H+ [extracellularC] → H2O [cytosol] + ATP [cytosol] + 3 H+ [cytosol]. ATP synthase (four protons for one ATP) (periplasm) (EC 3.6.3.14, 7.1.2.2), no gene assigned.

L-leucine degradation I
- ADP + Phosphate + Isovaleryl-CoA → ATP + CoA + Isovaleric acid in the cytosol. 4-Methyl-2-oxopentanoate:NAD+ oxidoreductase (EC 1.2.1.25), no gene assigned.